RNA biosynthesis > RNA polymerase II-dependent transcription > transcription co-activation > TFIId complex > component TAF8
Citrus clementina, MapMan bin assignment (PLAZA 5.0)

Identifier: 15.3.4.2.6
Parent bin: RNA biosynthesis > RNA polymerase II-dependent transcription > transcription co-activation > TFIId complex

Genes assigned to this bin (3):
- LOC18039002 (transcription initiation factor TFIID subunit 8)
- LOC18051891 (transcription initiation factor TFIID subunit 8)
- LOC18039525 (transcription initiation factor TFIID subunit 8)
